Proteasomal Pup-dependent pathway in Amycolatopsis pretoriensis

Class: Protein degradation. Proteins placed by automatic annotation (unreviewed entries).

Other members. Genes: pup (SAMN05421837_1011259, A0A1H5Q7R1), prcA (SAMN05421837_1011257, A0A1H5Q7V3), pafA (SAMN05421837_1011254, A0A1H5Q855), prcB (SAMN05421837_1011258, A0A1H5Q865)
